EMBL GEMs Streptomyces melanosporofaciens DSM 40318: Nitrogen metabolism
Organism: Streptomyces melanosporofaciens DSM 40318
8 reactions and 8 genes.
The model file names no subsystems; reactions are grouped by the subsystem or pathway that their identifiers have in BiGG, VMH, KEGG or MetaCyc, so a group may be only a fragment of its pathway.

1. Allantoinase (ALLTN), EC 3.5.2.5
   Allantoin + H2O => Allantoate + H+  (cytosol)
   Genes: WP_093463903.1 or WP_093463984.1 or WP_093465474.1 or WP_093470054.1

2. GLYCL 2 (GLYCL_2), EC 2.1.2.10
   CO2 + 5,10-Methylenetetrahydrofolate + NADH + Ammonium => Glycine + NAD+ + 5,6,7,8-Tetrahydrofolate  (cytosol)
   Genes: WP_093464842.1

3. Carboxylic acid dissociation (H2CO3D)
   CO2 + H2O <=> Carbonic acid  (cytosol)
   Genes: WP_093463677.1 or WP_093470364.1

4. Nitrate reductase (Ubiquinol-8) (NO3R1bpp)
   Ubiquinol-8 [cytosol] + Nitrate [periplasm] => Ubiquinone-8 [cytosol] + H2O [periplasm] + Nitrite [periplasm]

5. Nitrite Reductase (Ubiquinole-8, periplasm) (NTRIR3pp)
   3 Ubiquinol-8 [cytosol] + 2 H+ [periplasm] + Nitrite [periplasm] => 3 Ubiquinone-8 [cytosol] + 2 H2O [periplasm] + Ammonium [periplasm]

6. Nitric oxide dioxygenase (NODOx), EC 1.14.12.17
   NADH + 2 Nitric oxide + 2 O2 => H+ + NAD+ + 2 Nitrate  (cytosol)
   Genes: WP_093469792.1

7. Nitric oxide dioxygenase (NODOy), EC 1.14.12.17
   NADPH + 2 Nitric oxide + 2 O2 => H+ + NADP+ + 2 Nitrate  (cytosol)
   Genes: WP_093469792.1

8. Ureidoglycolate hydrolase (UGLYCH), EC 3.5.3.19
   2 H+ + H2O + (-)-Ureidoglycolate => CO2 + Glyoxylate + 2 Ammonium  (cytosol)